IL10RA
Organism: Canis lupus familiaris

Ligands in cell-cell communication lists:
- IL10 (Interleukin-10): listed by ConnectomeDB2025; inferred from the human pair; PMID 10231374, 11485736, 11717514, 7759550, 8248239